Coenzyme F420 biosynthesis in Streptomyces marianii

Class: Cofactor biosynthesis. Proteins placed by automatic annotation (unreviewed entries).

Member: 2-phospho-L-lactate transferase (EC 2.7.8.28). Genes: fbiA (FEF34_23375, A0A5R9E921)
  enolpyruvoyl-2-diphospho-5'-guanosine + 7,8-didemethyl-8-hydroxy-5-deazariboflavin = dehydro coenzyme F420-0 + GMP + H(+) [RHEA:27510]
Member: phosphoenolpyruvate guanylyltransferase (EC 2.7.7.105). Genes: cofC (FEF34_10655, A0A5R9E696)
  phosphoenolpyruvate + GTP + H(+) = enolpyruvoyl-2-diphospho-5'-guanosine + diphosphate [RHEA:30519]
Member: coenzyme F420-0:L-glutamate ligase (EC 6.3.2.31); coenzyme F420-1:gamma-L-glutamate ligase (EC 6.3.2.34); dehydro coenzyme F420 reductase (EC 1.3.8.17). Genes: fbiB (FEF34_23370, A0A5R9EBT9)
  oxidized coenzyme F420-0 + GTP + L-glutamate = oxidized coenzyme F420-1 + GDP + phosphate + H(+) [RHEA:30555]
  oxidized coenzyme F420-1 + GTP + L-glutamate = oxidized coenzyme F420-2 + GDP + phosphate + H(+) [RHEA:30523]
  oxidized coenzyme F420-0 + FMN + H(+) = dehydro coenzyme F420-0 + FMNH2 [RHEA:60360]
